A KEGG organism pathway
Organism: Prevotella communis (Prokaryotes > Bacteria > Bacteroidota > Prevotella)
The steps and any description are KEGG's general ones. This genome's genes are matched to them by orthology.

Reactions:
- L-Tyrosine <=> 3-(4-Hydroxyphenyl)pyruvate. L-Tyrosine + 2-Oxoglutarate <=> 3-(4-Hydroxyphenyl)pyruvate + L-Glutamate (R00734, EC 2.6.1.1, 2.6.1.9). Catalysed by aspartate aminotransferase: L6468_06280, L6468_13420; histidinol-phosphate aminotransferase: hisC (L6468_06315), L6468_12080.

This pathway is Novobiocin biosynthesis - Prevotella communis.
KEGG pathway pcou00401
Class: Metabolism > Biosynthesis of other secondary metabolites
